Oxidative phosphorylation - Robertmurraya phoenicis
KEGG pathway rpho00190
Organism: Robertmurraya phoenicis (Prokaryotes > Bacteria > Bacilli > Robertmurraya)
Derived from the reference map by orthology, which does not show that the pathway is active here.
Only part of this genome's gene assignments is listed here.
Class: Metabolism > Energy metabolism

[Reactions]
* Succinate + Quinone => Fumarate + Hydroquinone. Quinone + Succinate <=> Hydroquinone + Fumarate (R02164, EC 1.3.5.1). Catalysed by succinate dehydrogenase iron-sulfur subunit: sdhB (AA0X71_06970).
* Ubiquinone + NADH + H+ => Ubiquinol + NAD+. Ubiquinone + NADH + H+ + 4 H+ <=> Ubiquinol + NAD+ + 4 H+ (R11945, EC 7.1.1.2). Catalysed by NADH-quinone oxidoreductase subunit H: nuoH (AA0X71_01865); NADH-quinone oxidoreductase subunit I: nuoI (AA0X71_01870).

[Other genes on the map]
* atpE (AA0X71_01805): F-type H+-transporting ATPase subunit c [K02110]
* atpA (AA0X71_01820): F-type H+/Na+-transporting ATPase subunit alpha [K02111; EC 7.1.2.2, 7.2.2.1]
* atpD (AA0X71_01830): F-type H+/Na+-transporting ATPase subunit beta [K02112; EC 7.1.2.2, 7.2.2.1]
* ctaD (AA0X71_15060): cytochrome c oxidase subunit I [K02274; EC 7.1.1.9]
* ctaF (AA0X71_15050): cytochrome c oxidase subunit IV [K02277; EC 7.1.1.9]
* qoxC (AA0X71_10785): cytochrome aa3-600 menaquinol oxidase subunit III [K02828; EC 7.1.1.5]

[Modules complete in this genome]
* Cytochrome c oxidase, prokaryotes (M00155)
* Cytochrome aa3-600 menaquinol oxidase (M00416)
* F-type ATPase, prokaryotes and chloroplasts (M00157)
